Exosc5
Organism: Mus musculus (translated from human by orthology)
Identifier: Q9CRA8
Protein name: Exosome complex component RRP46

Regulation collected from pathway and interaction resources:
1. Myc (Myc proto-oncogene protein) activates Exosc5 [SPIKE; PMID 17093053]
2. Signalling regulators without a cited paper, each activates Exosc5: Cdk4 [PhosphoNetworks, Wang]; Fgfr1, Gm42878, Map2k7, Mapkapk5, Pak1, Prkaca [Wang]
3. Binding partners, no direction known: Birc2 [HuRI, InnateDB, IntAct; PMID 25416956, 32296183]; Etl4 [HPRD, SPIKE; PMID 16189514]; Exosc1 [HINT, HPRD, HuRI, IntAct, Lit-BM-17, SPIKE; PMID 11812149, 12419256, 17174896, 25043052, 26496610, 29906447, 30217970, 33961781, 34133714, 15231747, 19060904, 25416956, 27107012, 31515488, 32296183, 16189514]; Exosc10 [HINT, HPRD, IntAct, Lit-BM-17, SPIKE; PMID 11812149, 21255825, 26496610, 33961781, 15231747, 17145710]; Exosc2 [HINT, HPRD; PMID 26496610, 33961781, 11719186]; Exosc3 [HINT, HPRD, IntAct, Lit-BM-17, SPIKE; PMID 12419256, 17174896, 20531389, 21255825, 26496610, 29906447, 30047866, 33961781, 11110791, 15231747, 26186194, 16189514]; Exosc6 [HINT, HPRD; PMID 11719186, 26496610, 29906447, 30047866, 33961781]; Exosc7 [HINT, HPRD; PMID 11719186, 26496610, 33961781]; Exosc8 [HINT, HPRD, HuRI, IntAct, Lit-BM-17, SPIKE; PMID 11719186, 12419256, 17174896, 26496610, 29906447, 30047866, 33961781, 34133714, 15231747, 25416956, 31515488, 32296183, 26186194, 17145710]; Exosc9 [HINT, HPRD; PMID 11719186, 12788944, 17174896, 26496610, 29906447, 30047866, 33961781]; Fh [HuRI, IntAct; PMID 32296183]; Ikzf3 [HuRI, IntAct; PMID 25416956, 31515488, 32296183]; Krt31 [HINT, HuRI; PMID 34133714]; Krt33a [HINT, HuRI; PMID 34133714]; Krt33b [HINT, HuRI; PMID 34133714]; Krt34 [HINT, HuRI; PMID 34133714]; Lsm5 [HPRD, SPIKE; PMID 15231747, 16189514]; Mphosph6 [HINT, HPRD; PMID 26496610, 28877463, 29906447, 33961781, 11719186]; Mtrex [HINT, HPRD; PMID 11719186, 26496610, 33961781]; Nup210 [HPRD, SPIKE; PMID 15231747, 17145710]; Pa2g4 [HPRD, SPIKE; PMID 15231747]; Pkm [HPRD, SPIKE; PMID 15231747, 16189514]; Sfpq [HPRD, SPIKE; PMID 15231747, 17145710]; Snw1 [HuRI, IntAct; PMID 32296183]; Tfip11 [HINT, HuRI, IntAct; PMID 34133714, 32296183]; Tnfaip1 [HuRI, IntAct; PMID 25416956, 32296183]; Trim54 [HuRI, IntAct; PMID 25416956, 32296183]; Zfp558 [HPRD, SPIKE; PMID 15231747, 17145710]